Organism: Hufsiella arboris. Proteins placed by automatic annotation (unreviewed entries).

Sub-pathway: sn-glycerol 3-phosphate from glycerol
Step 1 of 1: glycerol kinase (EC 2.7.1.30). Genes: glpK (GS399_00600, A0A7K1Y4G6)
  glycerol + ATP = sn-glycerol 3-phosphate + ADP + H(+) [RHEA:21644]

Pathway: glycerol degradation via glycerol kinase pathway (polyol metabolism) in Hufsiella arboris.
